MapMan bin: Coenzyme metabolism > tetrahydrofolate synthesis > tetrahydrofolate (THF) interconversions > 10-formyl-THF synthetase
Species: Cyanidioschyzon merolae
Database: MapMan bin assignment (Mercator4 X4, Ensembl Plants 39)
Identifier: 7.5.7.1
Parent bin: Coenzyme metabolism > tetrahydrofolate synthesis > tetrahydrofolate (THF) interconversions

Genes assigned to this bin (1):
- CYME_CMJ099C (formate--tetrahydrofolate ligase)
